Organism: Marivirga sericea. Proteins placed by automatic annotation (unreviewed entries).

Sub-pathway: glycine from L-threonine
Step 2 of 2: glycine C-acetyltransferase (EC 2.3.1.29). Genes: kbl (SAMN05661096_02084, A0A1X7JYH4)
  glycine + acetyl-CoA = (2S)-2-amino-3-oxobutanoate + CoA [RHEA:20736]

Pathway: L-threonine degradation via oxydo-reductase pathway (amino-acid degradation) in Marivirga sericea.
